One subsystem of Gut microbiome atlas model msp_1600, a genome-scale metabolic model of unclassified Porphyromonas (metagenomic species pangenome msp_1600): 10 reactions.
The model file names no subsystems; reactions are grouped by the subsystem or pathway that their identifiers have in BiGG, VMH, KEGG or MetaCyc, so a group may be only a fragment of its pathway.

1. GTP 7,8-8,9-dihydrolase (pyrophosphate-forming), EC 3.5.4.25
   3 H2O + GTP -> PPi + Formate + H+ + 2,5-Diamino-6-(5'-phosphoribosylamino)-4-pyrimidineone  (cytosol)

2. 2,5-Diamino-6-hydroxy-4-(5-phosphoribosylamino)-pyrimidine, EC 3.5.4.26
   H2O + H+ + 2,5-Diamino-6-(5'-phosphoribosylamino)-4-pyrimidineone -> NH3 + 5-Amino-6--5-phosphoribosylaminouracil  (cytosol)

3. 5-amino-6-(5-phosphoribitylamino)uracil:NADP+ 1'-oxidoreductase, EC 1.1.1.193
   NADPH + H+ + 5-Amino-6--5-phosphoribosylaminouracil -> NADP + 5-Amino-6--5-phosphoribitylaminouracil  (cytosol)

4. pyrimidine phosphatase, EC 3.1.3.-
   H2O + 5-Amino-6--5-phosphoribitylaminouracil -> Phosphate + H+ + 4--1-D-Ribitylamino-5-aminouracil  (cytosol)

5. 6,7-Dimethyl-8-(1-D-ribityl)lumazine:6,7-dimethyl-8-(1-D-ribityl), EC 2.5.1.9
   4--1-D-Ribitylamino-5-aminouracil + 3-4-dihydroxy-2-butanone4-phosphate <-> 2 H2O + Phosphate + H+ + 6-7-Dimethyl-8--1-D-ribityllumazine  (cytosol)

6. 6,7-Dimethyl-8-(1-D-ribityl)lumazine:6,7-dimethyl-8-(1-D-ribityl), EC 2.5.1.9
   2 6-7-Dimethyl-8--1-D-ribityllumazine -> Riboflavin + 4--1-D-Ribitylamino-5-aminouracil  (cytosol)

7. ATP:riboflavin 5'-phosphotransferase, EC 2.7.1.26
   ATP + Riboflavin -> ADP + FMN  (cytosol)

8. ATP:FMN adenylyltransferase, EC 2.7.7.2
   ATP + FMN -> PPi + FAD  (cytosol)

9. Riboflavin-5-phosphate phosphohydrolase (acid optimum), EC 3.1.3.2
   H2O + FMN -> Phosphate + H+ + Riboflavin  (cytosol)

10. 3,4-Dihydroxy-2-butanone 4-phosphate synthase, EC 4.1.99.12
   D-Ribulose5-phosphate -> Formate + H+ + 3-4-dihydroxy-2-butanone4-phosphate  (cytosol)

Subsystem: Riboflavin metabolism